One subsystem of EMBL GEMs Desulfurobacterium atlanticum DSM 15668, a genome-scale metabolic model of Desulfurobacterium atlanticum DSM 15668: 19 reactions and 12 genes.
The model file names no subsystems; reactions are grouped by the subsystem or pathway that their identifiers have in BiGG, VMH, KEGG or MetaCyc, so a group may be only a fragment of its pathway.

1. Calcium / sodium antiporter (1:1)
   Calcium [cytosol] + Sodium [periplasm] ⇌ Sodium [cytosol] + Calcium [periplasm]
   Genes: WP_089323265.1

2. Chloride transport out via proton antiport (2:1) (periplasm)
   H+ [cytosol] + 2 Chloride [periplasm] → 2 Chloride [cytosol] + H+ [periplasm]

3. Cobalt (Co+2) transport out via proton antiport (periplasm)
   Co2+ [cytosol] + H+ [periplasm] → H+ [cytosol] + Co2+ [periplasm]
   Genes: WP_089323437.1

4. Copper transport in via permease (no H+)
   Cu2+ [periplasm] → Cu2+ [cytosol]

5. Iron (III) transport via ABC system (periplasm to cytoplasm), EC 3.6.3.30
   ATP [cytosol] + H2O [cytosol] + Fe3+ [periplasm] → ADP [cytosol] + Fe3+ [cytosol] + H+ [cytosol] + Phosphate [cytosol]

6. Fe-enterobactin transport via ABC system (periplasm), EC 3.6.3.34
   ATP [cytosol] + H2O [cytosol] + Fe-enterobactin [periplasm] → ADP [cytosol] + Fe-enterobactin [cytosol] + H+ [cytosol] + Phosphate [cytosol]

7. Fe-enterobactin reduction (Fe(III)-unloading)
   FADH2 + 2 Fe-enterobactin → 2 Enterochelin + FAD + 2 Fe2+ + 2 H+  (cytosol)

8. Iron (Fe+2) transport out via proton antiport (periplasm)
   Fe2+ [cytosol] + H+ [periplasm] → H+ [cytosol] + Fe2+ [periplasm]
   Genes: WP_089323437.1

9. Enterochelin transport (secretion periplasm)
   Enterochelin [periplasm] + H+ [periplasm] → H+ [cytosol] + Enterochelin [extracellular space]
   Genes: WP_089322433.1 or WP_089322712.1

10. Potassium transport in via proton symport (periplasm)
   H+ [periplasm] + Potassium [periplasm] → H+ [cytosol] + Potassium [cytosol]
   Genes: WP_089322475.1 or WP_089322670.1 or (WP_089322475.1 and WP_089322551.1)

11. Magnesium (Mg+2) ABC transporter (ubtake, periplasm), EC 3.6.3.2
   ATP [cytosol] + H2O [cytosol] + Magnesium [periplasm] → ADP [cytosol] + H+ [cytosol] + Magnesium [cytosol] + Phosphate [cytosol]
   Genes: WP_089323266.1

12. Manganese (Mn+2) transport out via proton antiport (periplasm)
   Mn2+ [cytosol] + H+ [periplasm] → H+ [cytosol] + Mn2+ [periplasm]
   Genes: WP_089323437.1

13. Ammonia reversible transport (periplasm)
   Ammonium [periplasm] ⇌ Ammonium [cytosol]
   Genes: WP_089322636.1 (can also be spontaneous)

14. Nickle (Ni+2) transport out via proton antiport (periplasm)
   Nickel [cytosol] + H+ [periplasm] → H+ [cytosol] + Nickel [periplasm]
   Genes: WP_089323437.1

15. Phosphate transport via ABC system (uptake, periplasm), EC 3.6.3.27
   ATP [cytosol] + H2O [cytosol] + Phosphate [periplasm] → ADP [cytosol] + H+ [cytosol] + 2 Phosphate [cytosol]
   Genes: WP_089322433.1 and WP_089322849.1 and WP_089322850.1 and WP_089322898.1

16. Sulfate transport via ABC system (periplasm), EC 3.6.3.25
   ATP [cytosol] + H2O [cytosol] + Sulfate [periplasm] → ADP [cytosol] + H+ [cytosol] + Phosphate [cytosol] + Sulfate [cytosol]

17. Zinc (Zn+2) transport out via proton antiport (periplasm)
   Zinc [cytosol] + H+ [periplasm] → H+ [cytosol] + Zinc [periplasm]
   Genes: WP_089323437.1

18. Cadmium (Cd+2) transport out via proton antiport (periplasm)
   Cadmium [cytosol] + H+ [periplasm] → H+ [cytosol] + Cadmium [periplasm]
   Genes: WP_089323437.1

19. Cadmium (+2) transport in via permease (no H+)
   Cadmium [periplasm] → Cadmium [cytosol]

Genes: WP_089323265.1, WP_089323437.1, WP_089322433.1, WP_089322712.1, WP_089322475.1, WP_089322670.1, WP_089322551.1, WP_089323266.1, WP_089322636.1, WP_089322849.1, WP_089322850.1, WP_089322898.1

Subsystem: Inorganic Ion Transport and Metabolism